Protein modification > targeting peptide maturation > plastid > plastidic signal peptidase (PLSP/TPP)
Trochodendron aralioides, MapMan bin assignment (PLAZA 5.0)

Identifier: 18.11.3.4
Parent bin: Protein modification > targeting peptide maturation > plastid

Genes assigned to this bin (6):
TAR381G0420, TAR383G0316, TAR624G0380, TAR625G1062, TAR628G0657, TAR628G1098
